# Glycerophospholipid metabolism - Buttiauxella selenatireducens
KEGG pathway bsel00564
Organism: Buttiauxella selenatireducens (Prokaryotes > Bacteria > Enterobacteria > Buttiauxella)
Projected from a reference pathway through KEGG orthologs, so not all of it need apply to this organism.
Only part of this genome's gene assignments is listed here.
Class: Metabolism > Lipid metabolism

Phosphatidylethanolamine (PE) biosynthesis, PA => PS => PE (module M00093, complete in this genome):
Step 1: Phosphatidate => CDP-diacylglycerol. Reaction R01799.
Step 2: CDP-diacylglycerol => Phosphatidylserine. CDP-diacylglycerol + L-Serine <=> CMP + Phosphatidylserine (R01800, EC 2.7.8.8). Catalysed by CDP-diacylglycerol---serine O-phosphatidyltransferase: pssA (RHD99_05245).
Step 3: Phosphatidylserine => Phosphatidylethanolamine. Phosphatidylserine <=> Phosphatidylethanolamine + CO2 (R02055, EC 4.1.1.65). Catalysed by phosphatidylserine decarboxylase: asd (RHD99_21510).

Further reactions:
- Phosphatidylcholine => 1-Acyl-sn-glycero-3-phosphocholine. Phosphatidylcholine + H2O <=> 1-Acyl-sn-glycero-3-phosphocholine + Fatty acid (R01315, EC 3.1.1.4). Catalysed by phospholipase A1/A2: pldA (RHD99_22840).
- Phosphatidylcholine => 2-Acyl-sn-glycero-3-phosphocholine. Phosphatidylcholine + H2O <=> 2-Acyl-sn-glycero-3-phosphocholine + Fatty acid (R01316, EC 3.1.1.32). Catalysed by phospholipase A1/A2: pldA.
- sn-Glycero-3-phosphocholine => sn-Glycerol 3-phosphate + Choline. sn-Glycero-3-phosphocholine + H2O <=> Choline + sn-Glycerol 3-phosphate (R01030, EC 3.1.4.46). Catalysed by glycerophosphoryl diester phosphodiesterase: ugpQ (RHD99_00675).
- sn-Glycerol 3-phosphate <=> Glycerone phosphate. sn-Glycerol 3-phosphate + NAD+ <=> Glycerone phosphate + NADH + H+ (R00842, EC 1.1.1.94). Catalysed by glycerol-3-phosphate dehydrogenase (NAD(P)+): gpsA (RHD99_23380).
- sn-Glycerol 3-phosphate <=> Glycerone phosphate. sn-Glycerol 3-phosphate + NADP+ <=> Glycerone phosphate + NADPH + H+ (R00844, EC 1.1.1.94). Catalysed by glycerol-3-phosphate dehydrogenase (NAD(P)+): gpsA.
- sn-Glycerol 3-phosphate <=> Glycerone phosphate. sn-Glycerol 3-phosphate + FAD <=> Glycerone phosphate + FADH2 (R00848, EC 1.1.5.3). Catalysed by glycerol-3-phosphate dehydrogenase: glpD (RHD99_01440), glpA (RHD99_17425); glycerol-3-phosphate dehydrogenase subunit B: glpB (RHD99_17430).
- sn-Glycerol 3-phosphate => 1-Acyl-sn-glycerol 3-phosphate. sn-Glycerol 3-phosphate + Acyl-CoA <=> 1-Acyl-sn-glycerol 3-phosphate + CoA (R00851, EC 2.3.1.15). Catalysed by glycerol-3-phosphate O-acyltransferase: plsB (RHD99_22280).
- sn-Glycerol 3-phosphate => 1-Acyl-sn-glycerol 3-phosphate. Acyl phosphate + sn-Glycerol 3-phosphate <=> 1-Acyl-sn-glycerol 3-phosphate + Orthophosphate (R12241, EC 2.3.1.275). Catalysed by acyl phosphate:glycerol-3-phosphate acyltransferase: plsY (RHD99_20515).
- Phosphatidylserine => 2-Acyl-sn-glycero-3-phosphoserine. Phosphatidylserine + H2O <=> 2-Acyl-sn-glycero-3-phosphoserine + Fatty acid (R04034, EC 3.1.1.32). Catalysed by phospholipase A1/A2: pldA.
- Ethanolamine <=> Acetaldehyde. Ethanolamine <=> Acetaldehyde + Ammonia (R00749, EC 4.3.1.7). Catalysed by ethanolamine ammonia-lyase small subunit: eutC (RHD99_14140); ethanolamine utilization protein EutA: eutA (RHD99_14150).
- Phosphatidylethanolamine => 1-Acyl-sn-glycero-3-phosphoethanolamine. Phosphatidylethanolamine + H2O <=> 1-Acyl-sn-glycero-3-phosphoethanolamine + Fatty acid (R02053, EC 3.1.1.4). Catalysed by phospholipase A1/A2: pldA.
- sn-Glycero-3-phosphoethanolamine => Ethanolamine + sn-Glycerol 3-phosphate. sn-Glycero-3-phosphoethanolamine + H2O <=> Ethanolamine + sn-Glycerol 3-phosphate (R01470, EC 3.1.4.46). Catalysed by glycerophosphoryl diester phosphodiesterase: ugpQ.
- Phosphatidylethanolamine => 2-Acyl-sn-glycero-3-phosphoethanolamine. Phosphatidylethanolamine + H2O <=> 2-Acyl-sn-glycero-3-phosphoethanolamine + Fatty acid (R02054, EC 3.1.1.32). Catalysed by phospholipase A1/A2: pldA.
- 2-Acyl-sn-glycero-3-phosphoethanolamine => Phosphatidylethanolamine. Acyl-[acyl-carrier protein] + 2-Acyl-sn-glycero-3-phosphoethanolamine <=> Acyl-carrier protein + Phosphatidylethanolamine (R04864, EC 2.3.1.40). Catalysed by acyl-[acyl-carrier-protein]-phospholipid O-acyltransferase / long-chain-fatty-acid--[acyl-carrier-protein] ligase: aas (RHD99_04080).
- CDP-diacylglycerol => Phosphatidate. CDP-diacylglycerol + H2O <=> CMP + Phosphatidate (R01797, EC 3.6.1.26). Catalysed by CDP-diacylglycerol pyrophosphatase: RHD99_23335.
- CDP-diacylglycerol => Phosphatidylglycerophosphate. CDP-diacylglycerol + sn-Glycerol 3-phosphate <=> CMP + Phosphatidylglycerophosphate (R01801, EC 2.7.8.5). Catalysed by CDP-diacylglycerol---glycerol-3-phosphate 3-phosphatidyltransferase: pgsA (RHD99_08875).
- Phosphatidylglycerophosphate => Phosphatidylglycerol. Phosphatidylglycerophosphate + H2O <=> Phosphatidylglycerol + Orthophosphate (R02029, EC 3.1.3.27). Catalysed by phosphatidylglycerophosphatase A: pgpA (RHD99_19010); phosphatidylglycerophosphatase B: pgpB (RHD99_10900); phosphatidylglycerophosphatase C: yfhb (RHD99_05640).
- Phosphatidylglycerol => Cardiolipin. 2 Phosphatidylglycerol <=> Cardiolipin + Glycerol (R07390, EC 2.7.8.-). Catalysed by cardiolipin synthase A/B: cls (RHD99_12975), clsB (RHD99_17160).

Other genes on the map:
- pldB (RHD99_22820): lysophospholipase [K01048; EC 3.1.1.5]

Modules complete in this genome:
- Phosphatidylethanolamine (PE) biosynthesis, PA => PS => PE (M00093)
